Organism: Paracoccus aestuariivivens. Proteins placed by automatic annotation (unreviewed entries).

Sub-pathway: D-ribose 5-phosphate from D-ribulose 5-phosphate (non-oxidative stage)
Step 1 of 1: ribose-5-phosphate isomerase (EC 5.3.1.6). Genes: rpiA (GL286_16780, A0A6L6JDS2)
  aldehydo-D-ribose 5-phosphate = D-ribulose 5-phosphate [RHEA:14657]

Sub-pathway: D-glyceraldehyde 3-phosphate and beta-D-fructose 6-phosphate from D-ribose 5-phosphate and D-xylulose 5-phosphate (non-oxidative stage)
Step 2 of 3: transaldolase (EC 2.2.1.2). Genes: fsa (GL286_02930, A0A6L6J548)
  D-sedoheptulose 7-phosphate + D-glyceraldehyde 3-phosphate = D-erythrose 4-phosphate + beta-D-fructose 6-phosphate [RHEA:17053]

Sub-pathway: D-ribulose 5-phosphate from D-glucose 6-phosphate (oxidative stage)
Step 1 of 3: glucose-6-phosphate dehydrogenase (NADP(+)) (EC 1.1.1.49); glucose-6-phosphate dehydrogenase [NAD(P)(+)] (EC 1.1.1.363). Genes: zwf (GL286_13170, A0A6L6J9J1)
  D-glucose 6-phosphate + NADP(+) = 6-phospho-D-glucono-1,5-lactone + NADPH + H(+) [RHEA:15841]
Step 2 of 3: 6-phosphogluconolactonase (EC 3.1.1.31). Genes: pgl (GL286_13165, A0A6L6JD70)
  6-phospho-D-glucono-1,5-lactone + H2O = 6-phospho-D-gluconate + H(+) [RHEA:12556]

Pathway: pentose phosphate pathway (carbohydrate degradation) in Paracoccus aestuariivivens.
